DTTP biosynthesis in Methanosarcina vacuolata Z-761

Class: Pyrimidine metabolism. Proteins placed by automatic annotation (unreviewed entries).

Other members. Genes: thyA (MSVAZ_3410, A0A0E3QA28)
